MapMan bin: RNA biosynthesis > RNA polymerase II-dependent transcription > RNA polymerase-II assembly and nuclear import > nuclear import factor (GPN2/QQT1)
Species: Dioscorea dumetorum
Database: MapMan bin assignment (PLAZA 5.0)
Identifier: 15.3.1.4
Parent bin: RNA biosynthesis > RNA polymerase II-dependent transcription > RNA polymerase-II assembly and nuclear import

Genes assigned to this bin (1):
- DDU739G0330
